Pathway: Biosynthesis of unsaturated fatty acids - Massilia litorea
KEGG pathway mlir01040
Organism: Massilia litorea (Prokaryotes > Bacteria > Betaproteobacteria > Massilia)
Projected from a reference pathway through KEGG orthologs, so not all of it need apply to this organism.
Class: Metabolism > Lipid metabolism

Reactions:
* Palmitoyl-CoA => Hexadecanoic acid. Palmitoyl-CoA + H2O <=> CoA + Hexadecanoic acid (R01274, EC 3.1.2.2, 3.1.2.-). Catalysed by acyl-CoA thioesterase I: LPB04_18100; acyl-CoA thioesterase: LPB04_04395.
* Stearoyl-CoA => Oleoyl-CoA. Stearoyl-CoA + 2 Ferrocytochrome b5 + Oxygen + 2 H+ <=> Oleoyl-CoA + 2 Ferricytochrome b5 + 2 H2O (R02222, EC 1.14.19.1). Catalysed by stearoyl-CoA desaturase (Delta-9 desaturase): LPB04_10530.
* Palmitoyl-CoA => Palmitoleoyl-CoA. Palmitoyl-CoA + 2 Ferrocytochrome b5 + Oxygen + 2 H+ <=> Palmitoleoyl-CoA + 2 Ferricytochrome b5 + 2 H2O (R12173, EC 1.14.19.1). Catalysed by stearoyl-CoA desaturase (Delta-9 desaturase): LPB04_10530.
